A KEGG organism pathway
Organism: Prauserella marina (Prokaryotes > Bacteria > Actinomycetota > Prauserella)
The steps and any description are KEGG's general ones. This genome's genes are matched to them by orthology.

[Genes]
  BAY61_01225: Ku protein [K10979]
  BAY61_01590: Ku protein [K10979]
  BAY61_06910: Ku protein [K10979]
  BAY61_01230: ATP-dependent DNA ligase [K01971; EC 6.5.1.1]
  BAY61_28605: DNA ligase [K01971; EC 6.5.1.1]
  BAY61_28610: ATP-dependent DNA ligase [K01971; EC 6.5.1.1]

Name of this pathway: Non-homologous end-joining - Prauserella marina
KEGG pathway pmad03450
Class: Genetic Information Processing > Replication and repair
